Lipoate biosynthesis in Kribbella flavida DSM 17836

Genome GCF_000024345.1 (Actinomycetota); 3 of 3 orthologous groups present.

- LipA, Lipoate synthase (COG0320; EC 2.8.1.8): KFLA_RS13235 (WP_012920298.1, 321 aa)
- LipB, Lipoate-protein ligase B (COG0321; EC 2.3.1.181): KFLA_RS02205 (WP_012918121.1, 212 aa), KFLA_RS13275 (WP_012920307.1, 240 aa)
- LplA, Lipoate-protein ligase A (COG0095; EC 6.3.1.20): KFLA_RS20225 (WP_148256676.1, 231 aa), KFLA_RS25150 (WP_012922643.1, 349 aa)
